A KEGG organism pathway
Organism: Amylibacter sp. IMCC11727 (Prokaryotes > Bacteria > Alphaproteobacteria > Amylibacter)
Projected from a reference pathway through KEGG orthologs, so not all of it need apply to this organism.
Only part of this genome's gene assignments is listed here.

[Genes]
* mnmA (QBD29_09960): tRNA-uridine 2-sulfurtransferase [K00566; EC 2.8.1.13]
* sseA (QBD29_02735): thiosulfate/3-mercaptopyruvate sulfurtransferase [K01011; EC 2.8.1.1, 2.8.1.2]
* moaC (QBD29_10130): cyclic pyranopterin monophosphate synthase [K03637; EC 4.6.1.17]
* moaB (QBD29_04770): molybdopterin adenylyltransferase [K03638; EC 2.7.7.75]
* moaA (QBD29_11470): GTP 3',8-cyclase [K03639; EC 4.1.99.22]
* tusA (QBD29_11920): tRNA 2-thiouridine synthesizing protein A [K04085; EC 2.8.1.-]

Name of this pathway: Sulfur relay system - Amylibacter sp. IMCC11727
KEGG pathway amyl04122
Class: Genetic Information Processing > Folding, sorting and degradation
